UMP biosynthesis via de novo pathway in Thermofilum pendens Hrk 5

Class: Pyrimidine metabolism. Proteins placed by automatic annotation (unreviewed entries).

Sub-pathway: (S)-dihydroorotate from bicarbonate
Step 3 of 3: dihydroorotase (EC 3.5.2.3). Genes: pyrC (Tpen_1159, A1RZC7)
  (S)-dihydroorotate + H2O = N-carbamoyl-L-aspartate + H(+) [RHEA:24296]

Sub-pathway: UMP from orotate
Step 1 of 2: orotate phosphoribosyltransferase (EC 2.4.2.10). Genes: pyrE (Tpen_1148, A1RZB6)
  orotidine 5'-phosphate + diphosphate = orotate + 5-phospho-alpha-D-ribose 1-diphosphate [RHEA:10380]

Not placed at a step:
Member. Genes: pyrD (Tpen_1161, A1RZC9)
  (S)-dihydroorotate + A = orotate + AH2 [RHEA:18073]
Other members. Genes: Tpen_1147 (A1RZB5)
